Fatty Acid Biosynthesis (PW453992)

Organism: Eikenella corrodens ATCC 23834
Category: Metabolic
Propagated by homology from PW000900

Summary:
The fatty acid biosynthesis starts from acetyl-CoA reacting either with a holo-[acp] through a 3-oxoacyl-[acp] synthase 3 resulting in an acetyl-[acp] or react with hydrogen carbonate through an ATP driven acetyl-CoA carboxylase resulting in a malonyl-CoA. Malonyl-CoA reacts with a holo-acp] through a malonyl-CoA-ACP transacylase resulting in a malonyl-[acp]. This compound can react with a KASI protein resulting in an acetyl-[acp]. A malonyl-[acp] can also react with an acetyl-[acp] through KASI and KASII or with acetyl-CoA through a beta-ketoacyl-ACP synthase to produce an acetoacetyl-[acp]. An acetoacetyl-[acp] is also known as a 3-oxoacyl-[acp]. A 3-oxoacyl-[acp] is reduced through a NDPH mediated 3-oxoacyl-[acp] reductase resulting in a (3R)-3-hydroxyacyl-[acp] (R3 hydroxydecanoyl-[acp]) which can either join the fatty acid metabolism, be dehydrated by an 3R-hydroxymyristoyl-[acp] dehydratase to produce a trans-2-enoyl-[acp] or be dehydrated by a hydroxydecanoyl-[acp] to produce a trans-delta2 decenoyl-[acp]. Trans-2-enoyl-[acp] is reduced by a NADH driven enoyl-[acp] reductase resulting in a 2,3,4-saturated fatty acyl-[acp]. This product then reacts with malonyl-[acp] through KASI and KASII resulting in a holo-acyl carrier protein and a 3- oxoacyl-[acp]. Trans-delta2 decenoyl-[acp] reacts with a 3-hydroxydecanoyl-[acp] dehydrase producing a cis-delta 3-decenoyl-ACP. This product then reacts with KASI to produce a 3-oxo-cis-delta5-dodecenoyl-[acp], which in turn is reduced by a NADPH driven 3-oxoacyl-[acp] resulting in a 3R-hydroxy cis delta5-dodecenoyl-acp. This product is dehydrated by a (3R)-hydroxymyristoyl-[acp] dehydratase resulting in a trans-delta 3- cis-delta 5-dodecenoyl-[acp] which in turn is reduced by a NADH driven enoyl-[acp] reductase resulting in a cis-delta5-dodecenoyl-acp which becomes a metabolite of fatty acid metabolism

Reactions among these elements:
1. 3-Oxoacyl-[acyl-carrier protein] + Hydrogen Ion + NADPH => NADP + (3R)-3-Hydroxyacyl-[acyl-carrier protein] ; enzyme: 3-oxoacyl-[acyl-carrier-protein] reductase
2. 3-Oxoacyl-[acyl-carrier protein] + NADPH + Hydrogen Ion => (3R)-3-Hydroxyacyl-[acyl-carrier protein]  + NADPH; enzyme: 3-oxoacyl-[acyl-carrier-protein] reductase
3. 3-oxo-cis-Δ5-dodecenoyl-[acp]  + Hydrogen Ion + NADPH => NADP + a (3R)-hydroxy cis Δ5-dodecenoyl-[acp]; enzyme: 3-oxoacyl-[acyl-carrier-protein] reductase

Proteins:
Acetyl-coenzyme A carboxylase carboxyl transferase subunit alpha; Acetyl-coenzyme A carboxylase carboxyl transferase subunit beta; Biotin carboxyl carrier protein of acetyl-CoA carboxylase; Malonyl CoA-acyl carrier protein transacylase; 3-hydroxyacyl-[acyl-carrier-protein] dehydratase FabZ; Enoyl-[acyl-carrier-protein] reductase [NADH]; 3-hydroxydecanoyl-[acyl-carrier-protein] dehydratase; 3-oxoacyl-[acyl-carrier-protein] synthase 2; 3-oxoacyl-[acyl-carrier-protein] reductase; Pyruvate dehydrogenase

Genes in the diagram:
accA, accD, carB, EIKCOROL_02320, fabD, fabH, fabZ, EIKCOROL_00783, fabA, fabF, fabG

Compounds and other labels in the diagram:
(3R)-3-Hydroxyacyl-[acyl-carrier protein] ; 2,3,4-saturated fatty acyl-[acp] ; 3-oxo-cis-Δ5-dodecenoyl-[acp] ; 3-Oxoacyl-[acyl-carrier protein]; a (3R)-hydroxy cis Δ5-dodecenoyl-[acp]; acetoacetyl-[acp]; Acetyl-CoA; Adenosine diphosphate; Adenosine triphosphate; a holo-[acyl-carrier protein]; a malonyl-[acp]; an (R)-3-hydroxydecanoyl-[acp] ; an acetyl-[acp]; a trans-Δ2-decenoyl-[acp] ; Carbon dioxide; cis-Δ3-decenoyl-ACP; cis-Δ5-dodecenoyl-[acp] ; Coenzyme A; Fatty acid; Hydrogen carbonate; Hydrogen Ion; Malonyl-CoA; NAD; NADH; NAD  H+; NADP; NADPH; Phosphate; trans-2-enoyl-[acyl-carrier protein]; trans-Δ3-cis-Δ5-dodecenoyl-[acp]; Water